# Alicycliphilus denitrificans BC

Carbohydrate-active enzymes of this genome, by CAZy family (locus or protein name [GenBank protein]).
Taxonomy ID: 596153
Lineage: cellular organisms; Bacteria; Pseudomonadati; Pseudomonadota; Betaproteobacteria; Burkholderiales; Comamonadaceae; Alicycliphilus; Alicycliphilus denitrificans
Glycoside Hydrolases (GH) in 21 proteins; GlycosylTransferases (GT) in 35 proteins; Carbohydrate Esterases (CE) in 3 proteins; Carbohydrate-Binding Modules (CBM) in 4 proteins

GH3 (1): Alide_3168 [ADV00890.1]
GH19 (2): Alide_0263 [ADU98046.1]; Alide_3535 [ADV01253.1]
GH23 (6): Alide_0611 [ADU98379.1]; Alide_0932 [ADU98697.1]; Alide_1819 [ADU99566.1]; Alide_1930 [ADU99673.1]; Alide_2069 [ADU99812.1]; Alide_0670 [ADU98438.1]
GH23+CBM50 (1): Alide_1727 [ADU99479.1]
GH24 (2): Alide_1277 [ADU99038.1]; Alide_1704 [ADU99459.1]
GH73 (1): Alide_3886 [ADV01594.1]
GH102 (1): Alide_4236 [ADV01938.1]
GH103 (2): Alide_2131 [ADU99871.1]; Alide_2367 [ADV00102.1]
GH166+CE21 (1): Alide_0888 [ADU98653.1]
GHnc (4): Alide_4485 [ADV02302.1]; Alide_4015 [ADV01721.1]; Alide_4527 [ADV02130.1]; Alide_1621 [ADU99377.1]
GT2 (8): Alide_3156 [ADV00878.1]; Alide_0484 [ADU98255.1]; Alide_0647 [ADU98415.1]; Alide_1405 [ADU99166.1]; Alide_1984 [ADU99727.1]; Alide_0756 [ADU98521.1]; Alide_0664 [ADU98432.1]; Alide_0301 [ADU98082.1]
GT2+GTnc (1): Alide_3864 [ADV01572.1]
GT4 (8): Alide_0883 [ADU98648.1]; Alide_0300 [ADU98081.1]; Alide_0665 [ADU98433.1]; Alide_0746 [ADU98511.1]; Alide_0747 [ADU98512.1]; Alide_0750 [ADU98515.1]; Alide_3155 [ADV00877.1]; Alide_0646 [ADU98414.1]
GT19 (1): Alide_1477 [ADU99237.1]
GT20 (1): Alide_0599 [ADU98368.1]
GT28 (1): Alide_3706 [ADV01422.1]
GT30 (1): Alide_2591 [ADV00324.1]
GT41 (1): Alide_0520 [ADU98291.1]
GT51 (4): Alide_0839 [ADU98604.1]; Alide_2254 [ADU99989.1]; Alide_3211 [ADV00933.1]; Alide_3684 [ADV01400.1]
GT83 (2): Alide_1406 [ADU99167.1]; Alide_0483 [ADU98254.1]
GT104 (1): Alide_2792 [ADV00523.1]
GT119 (2): Alide_3707 [ADV01423.1]; Alide_3675 [ADV01391.1]
GT121 (2): Alide_0299 [ADU98080.1]; Alide_0752 [ADU98517.1]
GTnc (1): Alide_0743 [ADU98508.1]
CE4 (1): Alide_3106 [ADV00829.1]
CE11 (1): Alide_3693 [ADV01409.1]
CBM50 (3): Alide_0638 [ADU98406.1]; Alide_4269 [ADV01970.1]; Alide_3045 [ADV00771.1]